Metabolic network rhea_METTH of Methanothermobacter thermautotrophicus (strain ATCC 29096 / DSM 1053 / JCM 10044 / NBRC 100330 / Delta H) (Methanobacterium thermoautotrophicum): one group of reactions.

- cyclic 2,3-diphosphoglycerate synthase: cyclic (2R)-2,3-bisphosphoglycerate + ADP + phosphate <=> ATP + H(+) + (2R)-2,3-bisphosphoglycerate [generic compartment 1]. Genes: MTH_RS01010
- RNA 3'-terminal-phosphate cyclase (ATP): a 3'-end 3'-phospho-ribonucleotide-RNA + ATP <=> a 3'-end 2',3'-cyclophospho-ribonucleotide-RNA + diphosphate + AMP [generic compartment 1]. Genes: rtcA
- 3'-phosphate/5'-hydroxy nucleic acid ligase: a 3'-end 3'-phospho-ribonucleotide-RNA + a 5'-end dephospho-ribonucleoside-RNA + GTP <=> GMP + diphosphate + a ribonucleotidyl-ribonucleotide-RNA [generic compartment 1]. Genes: MTH_RS07650
- 3'-phosphate/5'-hydroxy nucleic acid ligase: a 3'-end 2',3'-cyclophospho-ribonucleotide-RNA + a 5'-end dephospho-ribonucleoside-RNA + GTP + H2O <=> GMP + diphosphate + a ribonucleotidyl-ribonucleotide-RNA [generic compartment 1]. Genes: MTH_RS07650

Group: Ligases: forming phosphoric ester bonds (EC 6.5)
